# Benzoate degradation - Actinobacillus arthritidis
KEGG pathway aart00362
Organism: Actinobacillus arthritidis (Prokaryotes > Bacteria > other Gammaproteobacteria > Actinobacillus)
Derived from the reference map by orthology, which does not show that the pathway is active here.
Class: Metabolism > Xenobiotics biodegradation and metabolism

Reactions
* Cyclohexane-1-carboxylate => trans-4-Hydroxycyclohexanecarboxylate. Cyclohexane-1-carboxylate + 2 Reduced ferredoxin + Oxygen + 2 H+ <=> trans-4-Hydroxycyclohexanecarboxylate + 2 Oxidized ferredoxin + H2O (R13327, EC 1.14.15.40). Catalysed by ferredoxin, 2Fe-2S: fdx (NYR89_02445).
* 3-Carboxy-cis,cis-muconate => 2-Carboxy-2,5-dihydro-5-oxofuran-2-acetate. 2-Carboxy-2,5-dihydro-5-oxofuran-2-acetate <=> 3-Carboxy-cis,cis-muconate (R03307, EC 5.5.1.2). Catalysed by 3-carboxy-cis,cis-muconate cycloisomerase: NYR89_02645.
* 3-Hydroxypimeloyl-CoA => 3-Oxopimeloyl-CoA. 3-Hydroxypimeloyl-CoA + NAD+ <=> 3-Oxopimeloyl-CoA + NADH + H+ (R05305, EC 1.1.1.35). Catalysed by 3-hydroxyacyl-CoA dehydrogenase / enoyl-CoA hydratase / 3-hydroxybutyryl-CoA epimerase: NYR89_02660.
* Crotonoyl-CoA => (S)-3-Hydroxybutanoyl-CoA. (S)-3-Hydroxybutanoyl-CoA <=> Crotonoyl-CoA + H2O (R03026, EC 4.2.1.17). Catalysed by 3-hydroxyacyl-CoA dehydrogenase / enoyl-CoA hydratase / 3-hydroxybutyryl-CoA epimerase: NYR89_02660.
* Glutaconyl-1-CoA => Crotonoyl-CoA. Glutaconyl-1-CoA <=> Crotonoyl-CoA + CO2 (R03028, EC 1.3.8.6, 7.2.4.5). Catalysed by carboxybiotin decarboxylase: NYR89_10480.
